MapMan bin: Protein biosynthesis > ribosome biogenesis > small ribosomal subunit (SSU) > SSU processome > pre-40S ribosomal subunit nuclear assembly > assembly factor (Rrp9/YAO1)
Species: Fragaria vesca
Database: MapMan bin assignment (PLAZA 5.0)
Identifier: 17.1.3.2.1.8
Parent bin: Protein biosynthesis > ribosome biogenesis > small ribosomal subunit (SSU) > SSU processome > pre-40S ribosomal subunit nuclear assembly

Genes assigned to this bin (1):
- FvH4_3g09990
